MAPK signaling pathway - fly - Crocuta crocuta (spotted hyena)
KEGG pathway ccru04013
Organism: Crocuta crocuta (spotted hyena) (Eukaryotes > Animals > Mammals > Carnivora)
The steps and any description are KEGG's general ones. This genome's genes are matched to them by orthology.
Only part of this genome's gene assignments is listed here.
Class: Environmental Information Processing > Signal transduction

The mitogen-activated protein kinase (MAPK) signaling cascades that are highly conserved from yeast to mammals use protein phosphorylation to convey signals intracellularly, and play a crucial role in mitosis, apoptosis, motility and metabolism. In fruit fly, three major classes of MAPK pathways have been distinguished with little or no redundancy, including extracellular signal-regulated kinase (ERK) / Rolled, c-Jun N-terminal kinase (JNK) / Bsk, and p38 kinase. Signals from growth factors or mitogens are dominantly transduced by the ERK pathway, whereas the JNK and p38 pathways are activated mostly by environmental stresses. The MAPK signaling cascades are typically linked to regulation of gene expression, because transcription factors are often the targets of regulatory phosphorylation events.

## Interactions and regulation (reference wiring, genes placed by orthology)
- EGFR activates SHC1.
- SHC1 activates SOS2/SOS1.
- SOS2/SOS1 activates KRAS.
- KRAS activates BRAF.
- BRAF binds YWHAZ group (YWHAZ, YWHAQ, YWHAB, 144222357 [YWHAB_Q_Z]).
- BRAF phosphorylates MAP2K1.
- MAP2K1 phosphorylates MAPK1/MAPK3.
- MAPK1/MAPK3 inhibits TLE3 group (TLE3, TLE2, TLE6, TLE7, 144227664 [GRO], 144227666 [GRO]) and ETV7/ETV6 by phosphorylation.
- MAPK1/MAPK3 phosphorylates ETS1.
- ETS1 induces expression of PROX1.
- ETV7/ETV6 represses expression of PROX1.
- RASA1 inhibits KRAS.
- ROS1 activates GRB2 and PTPN11/144231515 [PTPN11].
- GRB2 activates SOS2/SOS1.
- PTPN11/144231515 [PTPN11] activates GRB2.
- RASA3 inhibits KRAS.
- PPP2CB/PPP2CA dephosphorylates KSR2 and BRAF.
- KSR2 binds YWHAZ group.
- CNKSR2 activates BRAF.
- CNKSR2 binds SAMD10/SAMD12.
- IPO7 activates MAPK1/MAPK3.
- XPO1 inhibits ETV7/ETV6.
- SIAH1/144229604 [SIAH1] binds TBL1XR1/144241398 [TBL1].
- SIAH1/144229604 [SIAH1] activates UBE2D3/UBE2D1/UBE2D2.
- SRC phosphorylates DOK2/144233595 [DOK2].
- TEC phosphorylates DOK2/144233595 [DOK2].
- RAC1 activates MAP3K9.
- MAP3K9 phosphorylates MAP2K7.
- MAP2K7 phosphorylates MAPK9/MAPK8/MAPK10.
- MAPK9/MAPK8/MAPK10 phosphorylates JUN.
- MAPK9/MAPK8/MAPK10 inhibits ETV7/ETV6 by phosphorylation.
- ETV7/ETV6 represses expression of BMP4 and PFN1 group (PFN1, PFN3, PFN2, PFN4, 144216919 [PFN]).
- PPM1B inhibits MAP3K9 and MAP3K7 by dephosphorylation.
- MAP3K7 phosphorylates MAP2K7 and MAP2K4.
- MAP2K4 phosphorylates MAPK9/MAPK8/MAPK10.
- STRN4/STRN/STRN3 binds MAPK9/MAPK8/MAPK10, MAP2K7 and JUN.
- JUN induces expression of BMP4 and PFN1 group.
- CYLD activates TRAF6.
- TRAF6 binds MAP3K7.
- TAB2 binds TRAF6 and MAP3K7.
- MAP3K4 phosphorylates MAP2K3.
- MAP2K3 phosphorylates MAPK13 group (MAPK13, MAPK14, MAPK11, MAPK12).
- MAPK13 group phosphorylates MEF2A.
- MAPK13 group indirectly induces expression of TBX2.
- MEF2A induces expression of SOD2.
- MAP3K5 phosphorylates MAP2K3.
- MAP3K7 phosphorylates MAP2K3.
- MAP3K9 phosphorylates MAP2K3.
- BMP4 activates BMPR1B.
- BMPR1B acts indirectly on MAPK13 group.

## Genes
- ETS1 (144225380): C-ets-1 [K02678]
- SOS2 (144229239): son of sevenless [K03099]
- SOS1 (144231699): son of sevenless [K03099]
- TRAF6 (144242511): TNF receptor-associated factor 6 [K03175; EC 2.3.2.27]
- ETV7 (144224030): ETS translocation variant 6/7 [K03211]
- ETV6 (144225287): ETS translocation variant 6/7 [K03211]
- RASA1 (144237306): Ras GTPase-activating protein 1 [K04352]
- EGFR (144232991): epidermal growth factor receptor [K04361; EC 2.7.10.1]
- GRB2 (144223636): growth factor receptor-bound protein 2 [K04364]
- BRAF (144245731): B-Raf proto-oncogene serine/threonine-protein kinase [K04365; EC 2.7.11.1]
- MAP2K1 (144217272): mitogen-activated protein kinase kinase 1 [K04368; EC 2.7.12.2]
- MAPK1 (144216498): mitogen-activated protein kinase 1/3 [K04371; EC 2.7.11.24]
- MAPK3 (144228564): mitogen-activated protein kinase 1/3 [K04371; EC 2.7.11.24]
- PPP2CB (144228950): serine/threonine-protein phosphatase 2A catalytic subunit [K04382; EC 3.1.3.16]
- PPP2CA (144235194): serine/threonine-protein phosphatase 2A catalytic subunit [K04382; EC 3.1.3.16]
- RAC1 (144227158): Ras-related C3 botulinum toxin substrate 1 [K04392]
- TAB2 (144241456): TAK1-binding protein 2 [K04404]
- MAP3K9 (144220532): mitogen-activated protein kinase kinase kinase 9 [K04417; EC 2.7.11.25]
- MAP3K5 (144241554): mitogen-activated protein kinase kinase kinase 5 [K04426; EC 2.7.11.25]
- MAP3K7 (144220112): mitogen-activated protein kinase kinase kinase 7 [K04427; EC 2.7.11.25]
- MAP3K4 (144224209): mitogen-activated protein kinase kinase kinase 4 [K04428; EC 2.7.11.25]
- MAP2K4 (144217179): mitogen-activated protein kinase kinase 4 [K04430; EC 2.7.12.2]
- MAP2K7 (144216387): mitogen-activated protein kinase kinase 7 [K04431; EC 2.7.12.2]
- MAP2K3 (144217090): mitogen-activated protein kinase kinase 3 [K04432; EC 2.7.12.2]
- MAPK9 (144216810): mitogen-activated protein kinase 8/9/10 (c-Jun N-terminal kinase) [K04440; EC 2.7.11.24]
- MAPK8 (144217028): mitogen-activated protein kinase 8/9/10 (c-Jun N-terminal kinase) [K04440; EC 2.7.11.24]
- MAPK10 (144232328): mitogen-activated protein kinase 8/9/10 (c-Jun N-terminal kinase) [K04440; EC 2.7.11.24]
- MAPK13 (144224078): p38 MAP kinase [K04441; EC 2.7.11.24]
- MAPK14 (144224079): p38 MAP kinase [K04441; EC 2.7.11.24]
- MAPK11 (144226432): p38 MAP kinase [K04441; EC 2.7.11.24]
- MAPK12 (144226613): p38 MAP kinase [K04441; EC 2.7.11.24]
- JUN (144234782): transcription factor AP-1 [K04448]
- PPM1B (144219368): protein phosphatase 1B [K04461; EC 3.1.3.16]
- TLE3 (144216891): groucho [K04497]
- TLE2 (144219018): groucho [K04497]
- TLE6 (144221406): groucho [K04497]
- TLE7 (144225176): groucho [K04497]
- 144227664: groucho [K04497]
- 144227666: groucho [K04497]
- SIAH1 (144221003): E3 ubiquitin-protein ligase SIAH1 [K04506; EC 2.3.2.27]
- 144229604: E3 ubiquitin-protein ligase SIAH1 [K04506; EC 2.3.2.27]
- TBL1XR1 (144221844): transducin (beta)-like 1 [K04508]
- 144241398: transducin (beta)-like 1 [K04508]
- SOD2 (144224234): superoxide dismutase, Fe-Mn family [K04564; EC 1.15.1.1]
- BMP4 (144235516): bone morphogenetic protein 4 [K04662]
- ROS1 (144237154): proto-oncogene tyrosine-protein kinase ROS [K05088; EC 2.7.10.1]
- SRC (144243709): tyrosine-protein kinase Src [K05704; EC 2.7.10.2]
- 144216919: profilin [K05759]
- PFN1 (144217294): profilin [K05759]
- PFN3 (144225877): profilin [K05759]
- PFN2 (144233095): profilin [K05759]
- PFN4 (144239952): profilin [K05759]
- SHC1 (144231560): SHC-transforming protein 1 [K06279]
- UBE2D3 (144224666): ubiquitin-conjugating enzyme E2 D [K06689; EC 2.3.2.23]
- UBE2D1 (144232401): ubiquitin-conjugating enzyme E2 D [K06689; EC 2.3.2.23]
- UBE2D2 (144235243): ubiquitin-conjugating enzyme E2 D [K06689; EC 2.3.2.23]
- PTPN11 (144218093): tyrosine-protein phosphatase non-receptor type 11 [K07293; EC 3.1.3.48]
- 144231515: tyrosine-protein phosphatase non-receptor type 11 [K07293; EC 3.1.3.48]
- TEC (144226405): tyrosine-protein kinase Tec [K07364; EC 2.7.10.2]
- KRAS (144240285): GTPase KRas [K07827]
- CYLD (144220986): ubiquitin carboxyl-terminal hydrolase CYLD [K08601; EC 3.4.19.12]
- MEF2A (144230177): MADS-box transcription enhancer factor 2A [K09260]
- TBX2 (144216267): T-box protein 2 [K10176]
- RASA3 (144223231): Ras GTPase-activating protein 3 [K12380]
- BMPR1B (144230121): bone morphogenetic protein receptor type-1B [K13578; EC 2.7.11.30]
- XPO1 (144233486): exportin-1 [K14290]
- YWHAZ (144218396): 14-3-3 protein beta/theta/zeta [K16197]
- YWHAQ (144220667): 14-3-3 protein beta/theta/zeta [K16197]
- 144222357: 14-3-3 protein beta/theta/zeta [K16197]
- YWHAB (144232438): 14-3-3 protein beta/theta/zeta [K16197]
- CNKSR2 (144236839): connector enhancer of kinase suppressor of Ras 2 [K17536]
- STRN4 (144217751): striatin 1/3/4 [K17608]
- STRN (144231722): striatin 1/3/4 [K17608]
- STRN3 (144238806): striatin 1/3/4 [K17608]
- KSR2 (144233146): kinase suppressor of Ras 2 [K18529; EC 2.7.11.1]
- PROX1 (144230791): prospero homeobox 1 [K20211]
- IPO7 (144235584): importin-7 [K20223]
- DOK2 (144233593): docking protein 2 [K20234]
- 144233595: docking protein 2 [K20234]
- SAMD10 (144225581): sterile alpha motif domain-containing protein 10/12 [K28209]
- SAMD12 (144243796): sterile alpha motif domain-containing protein 10/12 [K28209]
